A KEGG organism pathway
Organism: Streptomyces chartreusis (Prokaryotes > Bacteria > Actinomycetota > Streptomyces)
Projected from a reference pathway through KEGG orthologs, so not all of it need apply to this organism.

Reactions:
  Chorismate => 2-Amino-2-deoxyisochorismate. 2-Amino-2-deoxyisochorismate + L-Glutamate <=> Chorismate + L-Glutamine (R08956, EC 2.6.1.86). Catalysed by 2-amino-4-deoxychorismate synthase: CP983_31690.
  Chorismate => Anthranilate. Chorismate + L-Glutamine <=> Anthranilate + Pyruvate + L-Glutamate (R00986, EC 4.1.3.27). Catalysed by anthranilate synthase component I: CP983_32095.

This pathway is Phenazine biosynthesis - Streptomyces chartreusis.
KEGG pathway scha00405
Class: Metabolism > Biosynthesis of other secondary metabolites
